Organism: Arabidopsis lyrata
Source: PlantRegMap
Method: promoter motif matches that lie in conserved elements or pass the FunTFBS conservation filter

Targets with a functional binding site (FunTFBS) (26):
483527, 896296, 479281, 327250, 949750, 481863, 482295, 496680, 946863, 490474, 476818, 915279, 940211, 933338, 921378, 334708, 489576, 912452, 488901, 932845, 934580, 943233, 890488, 923419, 936277,
470205

Targets with a motif in a conserved element (383):
951352, 488687, 898070, 489582, 470256, 921262, 470377, 902826, 488825, 314370, 896100, 489345, 322456, 940877, 951469, 930639, 491882, 476190, 493915, 918243, 477813, 939329, 489583, 474944, 492575,
940126, 485678, 350872, 948939, 493559, 927264, 900722, 935661, 497366, 482947, 472790, 492051, 917207, 470418, 478740, 927824, 946158, 482590, 470588, 481311, 358655, 334016, 947862, 474000, 947945,
943400, 470488, 479119, 487072, 951876, 470295, 476752, 921778, 942040, 482011, 904675, 474789, 903629, 312946, 923636, 492693, 920960, 949658, 934959, 477231, 485410, 493456, 920040, 481528, 496718,
490999, 913538, 935759, 490678, 470814, 319027, 481450, 926602, 912469, 486111, 478159, 336321, 482241, 927994, 492265, 486261, 471683, 898761, 496148, 492913, 921244, 476326, 929724, 477001, 481139,
920749, 945696, 335577, 343922, 948806, 476384, 920489, 944563, 479575, 927285, 478290, 927000, 478291, 942897, 491673, 496598, 492563, 938238, 952298, 496809, 489570, 335722, 490265, 496008, 911478,
927147, 496351, 471781, 311427, 944731, 938240, 483746, 471694, 951248, 950741, 494418, 471863, 473977, 493939, 472406, 930978, 313859, 888307, 902613, 928823, 489733, 488772, 935860, 918960, 334946,
888226, 490882, 888528, 918162, 483843, 473395, 322644, 491070, 941278, 330263, 478286, 493675, 340965, 328883, 476077, 487705, 937701, 474088, 474703, 490746, 470502, 927734, 491275, 470358, 471336,
496872, 474968, 893017, 935148, 493658, 920079, 495985, 926380, 489362, 951503, 472519, 942000, 932206, 495055, 497377, 475922, 935763, 496108, 485684, 487587, 491601, 932388, 943680, 947410, 888084,
475919, 483953, 951826, 926990, 911414, 932181, 951853, 921889, 938493, 321182, 491132, 481185, 484983, 486698, 493122, 906345, 933429, 491980, 481867, 920983, 339154, 476622, 949730, 928483, 479960,
476649, 485166, 477754, 471953, 914363, 491481, 931351, 931631, 918785, 938123, 490014, 950749, 934855, 912213, 476721, 481811, 496271, 313692, 932140, 476090, 888382, 490825, 952367, 490815, 486972,
490119, 495700, 950456, 492752, 899815, 476452, 496128, 930626, 482988, 492479, 485388, 484008, 483848, 490398, 947466, 941071, 332244, 485112, 487801, 475126, 914106, 339218, 935163, 491067, 483106,
316812, 489144, 933819, 477147, 910238, 928824, 487101, 944375, 918948, 494160, 889268, 481060, 482813, 482558, 470154, 934868, 927989, 489361, 478911, 940741, 494254, 478817, 356828, 947440, 951371,
472304, 950270, 915889, 951906, 487936, 338893, 347295, 887794, 487928, 470815, 472214, 488199, 930661, 479182, 488205, 476354, 949448, 475189, 488305, 478704, 895520, 470534, 951350, 476894, 483032,
474470, 494590, 919118, 493880, 488595, 471848, 490289, 946473, 493869, 913089, 482935, 490399, 950946, 922003, 473143, 329472, 486999, 917287, 475557, 494333, 353160, 317764, 941236, 323036, 491124,
495313, 496503, 485427, 487073, 320067, 903697, 471527, 319217, 478742, 932123, 921952, 487349, 340666, 481396, 483251, 492382, 485379, 496297, 951370, 482253, 480687, 934744, 481876, 901854, 475609,
491347, 478702, 897595, 900749, 477281, 476191, 946645, 485340

Regulon: 487829 targets
